# Inositol phosphate metabolism - Gordonia otitidis
KEGG pathway goi00562
Organism: Gordonia otitidis (Prokaryotes > Bacteria > Actinomycetota > Gordonia)
The steps and any description are KEGG's general ones. This genome's genes are matched to them by orthology.
Class: Metabolism > Carbohydrate metabolism

Reactions
1D-myo-Inositol 3-phosphate => myo-Inositol. 1D-myo-Inositol 3-phosphate + H2O <=> myo-Inositol + Orthophosphate (R01187, EC 3.1.3.25). Catalysed by myo-inositol-1(or 4)-monophosphatase: LK459_19720, LK459_22660.
1-Phosphatidyl-D-myo-inositol => Inositol 1-phosphate. 1-Phosphatidyl-D-myo-inositol + H2O <=> Inositol 1-phosphate + 1,2-Diacyl-sn-glycerol (R03332, EC 3.1.4.3). Catalysed by phospholipase C: LK459_02705.
Inositol 1-phosphate => myo-Inositol. Inositol 1-phosphate + H2O <=> myo-Inositol + Orthophosphate (R01185, EC 3.1.3.25). Catalysed by myo-inositol-1(or 4)-monophosphatase: LK459_19720, LK459_22660.
3-Oxopropanoate => Acetyl-CoA. 3-Oxopropanoate + CoA + NAD+ <=> Acetyl-CoA + CO2 + NADH + H+ (R00705, EC 1.2.1.18, 1.2.1.27). Catalysed by malonate-semialdehyde dehydrogenase (acetylating) / methylmalonate-semialdehyde dehydrogenase: LK459_03125, LK459_15145.
3-Oxopropanoate => Acetyl-CoA. 3-Oxopropanoate + CoA + NADP+ <=> Acetyl-CoA + CO2 + NADPH + H+ (R00706, EC 1.2.1.18). Catalysed by malonate-semialdehyde dehydrogenase (acetylating) / methylmalonate-semialdehyde dehydrogenase: LK459_03125, LK459_15145.
Glycerone phosphate => D-Glyceraldehyde 3-phosphate. D-Glyceraldehyde 3-phosphate <=> Glycerone phosphate (R01015, EC 5.3.1.1). Catalysed by triosephosphate isomerase (TIM): tpiA (LK459_22025).
1D-myo-Inositol 3-phosphate => 1-Phosphatidyl-1D-myo-inositol 3-phosphate. 1D-myo-Inositol 3-phosphate + CDP-diacylglycerol <=> 1-Phosphatidyl-1D-myo-inositol 3-phosphate + CMP (R13328, EC 2.7.8.-). Catalysed by phosphatidylinositol phosphate synthase: LK459_22445.
myo-Inositol 4-phosphate => myo-Inositol. myo-Inositol 4-phosphate + H2O <=> myo-Inositol + Orthophosphate (R01186, EC 3.1.3.25). Catalysed by myo-inositol-1(or 4)-monophosphatase: LK459_19720, LK459_22660.
D-Glucose 6-phosphate <=> 1D-myo-Inositol 3-phosphate (R07324, EC 5.5.1.4). Catalysed by myo-inositol-1-phosphate synthase: LK459_09730.

Compounds on the reference map, across all species
Acetyl-CoA; D-Glucose 6-phosphate; Glycerone phosphate; D-Glyceraldehyde 3-phosphate; myo-Inositol; D-Glucuronate; 3-Oxopropanoate; D-Tagaturonate; 1,2-Diacyl-sn-glycerol; 2,4,6/3,5-Pentahydroxycyclohexanone; Inositol 1-phosphate; 1-Phosphatidyl-D-myo-inositol; Phytic acid; 1D-myo-Inositol 1,4-bisphosphate; 1D-myo-Inositol 1,3,4-trisphosphate; D-myo-Inositol 1,4,5-trisphosphate; 1D-myo-Inositol 1,3,4,5-tetrakisphosphate; 1-Phosphatidyl-1D-myo-inositol 4-phosphate; 1D-myo-Inositol 1,3,4,5,6-pentakisphosphate; myo-Inositol 4-phosphate; D-Bornesitol; L-Bornesitol; 1D-myo-Inositol 3-phosphate; D-myo-Inositol 1,3-bisphosphate; D-myo-Inositol 3,4-bisphosphate; 3D-3,5/4-Trihydroxycyclohexane-1,2-dione; 1D-myo-Inositol 1,3,4,6-tetrakisphosphate; 1D-myo-Inositol 3,4,5,6-tetrakisphosphate; 1-Phosphatidyl-1D-myo-inositol 3-phosphate; D-myo-Inositol 1,2,4,5,6-pentakisphosphate; Inositol 1,2,3,5,6-pentakisphosphate; 1-Phosphatidyl-D-myo-inositol 4,5-bisphosphate; Phosphatidylinositol-3,4,5-trisphosphate; scyllo-Inositol; 2-Deoxy-5-keto-D-gluconic acid; 2-Deoxy-5-keto-D-gluconic acid 6-phosphate; 1-Diphosinositol pentakisphosphate; 5-PP-InsP5; 1-Phosphatidyl-1D-myo-inositol 3,4-bisphosphate; 1D-myo-Inositol 1,4,5,6-tetrakisphosphate; 1-Phosphatidyl-1D-myo-inositol 3,5-bisphosphate; 1-Phosphatidyl-1D-myo-inositol 5-phosphate; 5-Deoxy-D-glucuronate; CDP-1L-myo-inositol; Bis(1L-myo-inositol)-3,1'-phosphate 1-phosphate; 1D-chiro-Inositol; 1-Keto-D-chiro-inositol; 1D-myo-Inositol 1,5-bis(diphosphate) 2,3,4,6-tetrakisphosphate; 3-Dehydro-scyllo-inosose; 5-Dehydro-L-gluconate

Related pathways
Glycolysis / Gluconeogenesis; Citrate cycle (TCA cycle); Pentose and glucuronate interconversions; Glycerophospholipid metabolism
